Methionine and cysteine metabolism in Bacteroides thetaiotaomicron ERR2221312
Subsystem of AGORA2 Bacteroides thetaiotaomicron ERR2221312, a genome-scale metabolic model of Bacteroides thetaiotaomicron ERR2221312, version 2.01. It holds 17 reactions and 17 genes.

1. O-Acetyl-L-homoserine acetate-lyase, EC 2.5.1.49
   O-Acetyl-L-homoserine + Reduced thioredoxin + thiosulfate(2-) <=> Acetate + H+ + L-homocysteine + Sulfite + Oxidized thioredoxin  (cytosol)
   Genes: ERR2221312.contigs.RAST.CDS.3798 or ERR2221312.contigs.RAST.CDS.1504

2. cysteine synthase (Thiosulfate), EC 2.5.1.47
   O-Acetyl-L-serine + Reduced thioredoxin + thiosulfate(2-) <=> Acetate + L-cysteine + H+ + Sulfite + Oxidized thioredoxin  (cytosol)
   Genes: ERR2221312.contigs.RAST.CDS.1920 or ERR2221312.contigs.RAST.CDS.4093

3. Cysteine Desulfhydrase, EC 4.4.1.1
   L-cysteine + H2O => Hydrogen sulfide + Ammonium + Pyruvate  (cytosol)
   Genes: ERR2221312.contigs.RAST.CDS.386 or ERR2221312.contigs.RAST.CDS.2569

4. O-acetylhomoserine (thiol)-lyase, EC 2.5.1.49
   O-Acetyl-L-homoserine + Hydrogen sulfide => Acetate + H+ + L-homocysteine  (cytosol)
   Genes: ERR2221312.contigs.RAST.CDS.3798 or ERR2221312.contigs.RAST.CDS.1504

5. Adenosylhomocysteinase, EC 3.3.1.1
   S-Adenosyl-L-homocysteine + H2O <=> Adenosine + L-homocysteine  (cytosol)
   Genes: ERR2221312.contigs.RAST.CDS.4378

6. homocysteine S-methyltransferase, EC 2.1.1.10
   S-Adenosyl-L-methionine + L-homocysteine => S-Adenosyl-L-homocysteine + H+ + L-methionine  (cytosol)
   Genes: ERR2221312.contigs.RAST.CDS.2579

7. S-adenosylhomocysteine nucleosidase reversible, EC 3.2.2.9
   S-Adenosyl-L-homocysteine + H2O <=> Adenine + S-Ribosyl-L-homocysteine  (cytosol)
   Genes: ERR2221312.contigs.RAST.CDS.2082 and ERR2221312.contigs.RAST.CDS.2082

8. Methionine Adenosyltransferase, EC 2.5.1.6
   ATP + H2O + L-methionine => S-Adenosyl-L-methionine + phosphate + Diphosphate  (cytosol)
   Genes: ERR2221312.contigs.RAST.CDS.3730

9. L-methionine-S-oxide reductase, reversible, EC 1.8.4.13, 1.8.4.14
   L-Methionine Sulfoxide + Reduced thioredoxin <=> H2O + L-methionine + Oxidized thioredoxin  (cytosol)
   Genes: ERR2221312.contigs.RAST.CDS.1763

10. 5-MethyltetrahydrofolateL-homocysteine S-methyltransferase, EC 2.1.1.13
   5-Methyltetrahydrofolate + L-homocysteine <=> H+ + L-methionine + 5,6,7,8-Tetrahydrofolate  (cytosol)
   Genes: (ERR2221312.contigs.RAST.CDS.5100 or ERR2221312.contigs.RAST.CDS.5156) or ERR2221312.contigs.RAST.CDS.673

11. Homocysteine Methyltransferase, EC 2.1.1.10
   L-homocysteine + S-Methyl-L-methionine => H+ + 2 L-methionine  (cytosol)
   Genes: ERR2221312.contigs.RAST.CDS.2579

12. cysteine synthase, EC 2.5.1.47
   O-Acetyl-L-serine + Hydrogen sulfide => Acetate + L-cysteine + H+  (cytosol)
   Genes: ERR2221312.contigs.RAST.CDS.4093 or ERR2221312.contigs.RAST.CDS.1920

13. O-succinylhomoserine lyase (H2S), irreversible, EC 4.2.99.9
   Hydrogen sulfide + O-Succinyl-L-homoserine => H+ + L-homocysteine + Succinate  (cytosol)
   Genes: ERR2221312.contigs.RAST.CDS.3798 or ERR2221312.contigs.RAST.CDS.1504

14. cystathionine b-lyase, EC 4.4.1.8
   L-cystathionine + H2O => L-homocysteine + Ammonium + Pyruvate  (cytosol)
   Genes: ERR2221312.contigs.RAST.CDS.386 or ERR2221312.contigs.RAST.CDS.2569

15. homoserine O-succinyltransferase, EC 2.3.1.46
   L-homoserine + Succinyl-CoA => CoA + O-Succinyl-L-homoserine  (cytosol)
   Genes: ERR2221312.contigs.RAST.CDS.1476

16. Serine acetyltransferase (EC 2.3.1.30)
   Acetyl-CoA + L-serine => O-Acetyl-L-serine + CoA  (cytosol)
   Genes: ERR2221312.contigs.RAST.CDS.2102

17. L-Serine Ammonia-Lyase Ec:4.3.1.17
   L-serine => Ammonium + Pyruvate  (cytosol)
   Genes: ERR2221312.contigs.RAST.CDS.4901 and ERR2221312.contigs.RAST.CDS.4901